EMBL GEMs Halobacillus hunanensis Marseille P3457: Valine, leucine, and isoleucine metabolism
Organism: Halobacillus hunanensis Marseille P3457
19 reactions and 15 genes.
The model file names no subsystems; reactions are grouped by the subsystem or pathway that their identifiers have in BiGG, VMH, KEGG or MetaCyc, so a group may be only a fragment of its pathway.

reaction | equation | compartment | EC | gene rule | PMID
3HBCOAHL: 3-hydroxyisobutyryl-CoA hydrolase | H2O + (S)-3-Hydroxyisobutyryl-CoA => CoA + H+ + 3-Hydroxy-2-methylpropanoate | cytosol | 3.1.2.4 | - | -
ACLS: Acetolactate synthase | H+ + 2 Pyruvate => (S)-2-Acetolactate + CO2 | cytosol | 2.2.1.6 | WP_079529483.1 and WP_079529484.1 | -
KARA1: Ketol-acid reductoisomerase (2,3-dihydroxy-3-methylbutanoate) | (R)-2,3-Dihydroxy-3-methylbutanoate + NADP+ <=> (S)-2-Acetolactate + H+ + NADPH | cytosol | 1.1.1.86 | WP_079529485.1 | -
ACOADH2: Acyl CoA dehydrogenase  isobutyryl CoA | O2 + 2 Isobutyryl-CoA => 2 H2O + 2 2-Methylprop-2-enoyl-CoA | cytosol | 1.3.99.2 | WP_079526816.1 or WP_079526971.1 or WP_079530018.1 | -
DHAD1: Dihydroxy-acid dehydratase (2,3-dihydroxy-3-methylbutanoate) | (R)-2,3-Dihydroxy-3-methylbutanoate => 3-Methyl-2-oxobutanoate + H2O | cytosol | 4.2.1.9 | WP_079527036.1 | -
IPPS: 2-isopropylmalate synthase | 3-Methyl-2-oxobutanoate + Acetyl-CoA + H2O => 3-Carboxy-3-hydroxy-4-methylpentanoate + CoA + H+ | cytosol | 2.3.3.13 | WP_079529486.1 | -
IPPMIb: 2-isopropylmalate hydratase | 2-Isopropylmaleate + H2O <=> 3-Carboxy-3-hydroxy-4-methylpentanoate | cytosol | 4.2.1.33 | WP_079529488.1 and WP_079529489.1 | -
VALDHr: Valine dehydrogenase | H2O + NAD+ + L-Valine <=> 3-Methyl-2-oxobutanoate + H+ + NADH + Ammonium | cytosol | 1.4.1.23, 1.4.1.9 | WP_079530224.1 | -
VALTA: Valine transaminase | 2-Oxoglutarate + L-Valine <=> 3-Methyl-2-oxobutanoate + L-Glutamate | cytosol | 2.6.1.6 | WP_079525973.1 or WP_079529482.1 | -
ILETA: Isoleucine transaminase | 2-Oxoglutarate + L-Isoleucine <=> (S)-3-Methyl-2-oxopentanoate + L-Glutamate | cytosol | 2.6.1.42 | WP_079525973.1 or WP_079529482.1 | -
LEUTA: Leucine transaminase | 2-Oxoglutarate + L-Leucine <=> 4-Methyl-2-oxopentanoate + L-Glutamate | cytosol | 2.6.1.67 | WP_079525973.1 or WP_079529482.1 | -
LLEUDr: L leucine dehydrogenase | H2O + L-Leucine + NAD+ <=> 4-Methyl-2-oxopentanoate + H+ + NADH + Ammonium | cytosol | 1.4.1.9 | WP_079530224.1 | -
IPMD: 3-isopropylmalate dehydrogenase | 3-Carboxy-2-hydroxy-4-methylpentanoate + NAD+ => 3-Carboxy-4-methyl-2-oxopentanoate + H+ + NADH | cytosol | 1.1.1.85 | WP_079529487.1 | -
OMCDC: 2-Oxo-4-methyl-3-carboxypentanoate decarboxylation | 3-Carboxy-4-methyl-2-oxopentanoate + H+ => 4-Methyl-2-oxopentanoate + CO2 | cytosol | 1.1.1.85 | none (spontaneous) | -
IPPMIa: 3-isopropylmalate dehydratase | 3-Carboxy-2-hydroxy-4-methylpentanoate <=> 2-Isopropylmaleate + H2O | cytosol | 4.2.1.33 | WP_079529488.1 and WP_079529489.1 | -
THRD_L: L-threonine deaminase | L-Threonine => 2-Oxobutanoate + Ammonium | cytosol | 4.3.1.19 | WP_079529490.1 | -
ACHBS: 2-aceto-2-hydroxybutanoate synthase | 2-Oxobutanoate + H+ + Pyruvate => (S)-2-Aceto-2-hydroxybutanoate + CO2 | cytosol | 2.2.1.6 | WP_079529483.1 and WP_079529484.1 | -
KARA2: Ketol-acid reductoisomerase (2-Acetolactate) | (S)-2-Aceto-2-hydroxybutanoate + H+ + NADPH <=> (R)-2,3-Dihydroxy-3-methylpentanoate + NADP+ | cytosol | 1.1.1.86 | WP_079529485.1 | -
DHAD2: Dihydroxy-acid dehydratase (2,3-dihydroxy-3-methylpentanoate) | (R)-2,3-Dihydroxy-3-methylpentanoate => (S)-3-Methyl-2-oxopentanoate + H2O | cytosol | 4.2.1.9 | WP_079527036.1 | -